One subsystem of EMBL GEMs Pseudorhodobacter aquimaris KCTC 23043, a genome-scale metabolic model of Pseudorhodobacter aquimaris KCTC 23043: 12 reactions and 15 genes.
The model file names no subsystems; reactions are grouped by the subsystem or pathway that their identifiers have in BiGG, VMH, KEGG or MetaCyc, so a group may be only a fragment of its pathway.

- L-Aspartate + ATP <=> 4-Phospho-L-aspartate + ADP in the cytosol. Aspartate kinase (EC 2.7.2.4), encoded by WP_050525875.1.
- L-Aspartate 4-semialdehyde + NADP+ + Phosphate <=> 4-Phospho-L-aspartate + H+ + NADPH in the cytosol. Aspartate-semialdehyde dehydrogenase (EC 1.2.1.11), no gene assigned.
- L-Allo-threonine + NADP+ <=> L-2-Amino-3-oxobutanoate + H+ + NADPH in the cytosol. L-allo-threonine dehydrogenase (EC 1.1.1.381), encoded by WP_050526846.1.
- L-Homoserine + NADP+ <=> L-Aspartate 4-semialdehyde + H+ + NADPH in the cytosol. Homoserine dehydrogenase (NADPH) (EC 1.1.1.3), encoded by WP_050527638.1.
- L-Aspartate 4-semialdehyde + Pyruvate => 2,3-Dihydrodipicolinate + H+ + 2 H2O in the cytosol. Dihydrodipicolinate synthase, encoded by WP_050527866.1 or WP_050527933.1.
- 2,3-Dihydrodipicolinate + H+ + NADPH => NADP+ + 2,3,4,5-Tetrahydrodipicolinate in the cytosol. Dihydrodipicolinate reductase (NADPH) (EC 1.3.1.26), encoded by WP_050526911.1.
- H2O + Succinyl-CoA + 2,3,4,5-Tetrahydrodipicolinate => CoA + N-Succinyl-2-L-amino-6-oxoheptanedioate in the cytosol. Tetrahydrodipicolinate succinylase (EC 2.3.1.117), encoded by WP_050525358.1 or WP_050528002.1.
- 2-Oxoglutarate + N-Succinyl-LL-2,6-diaminoheptanedioate <=> L-Glutamate + N-Succinyl-2-L-amino-6-oxoheptanedioate in the cytosol. Succinyldiaminopimelate transaminase (EC 2.6.1.17), encoded by WP_050527133.1 or WP_050528458.1.
- H2O + N-Succinyl-LL-2,6-diaminoheptanedioate => LL-2,6-Diaminoheptanedioate + Succinate in the cytosol. Succinyl-diaminopimelate desuccinylase (EC 3.5.1.18), encoded by WP_050525346.1.
- LL-2,6-Diaminoheptanedioate <=> Meso-2,6-Diaminoheptanedioate in the cytosol. Diaminopimelate epimerase (EC 5.1.1.7), encoded by WP_050525946.1.
- Meso-2,6-Diaminoheptanedioate + H+ => CO2 + L-Lysine in the cytosol. Diaminopimelate decarboxylase (EC 4.1.1.20), encoded by WP_050526595.1 or WP_050528046.1.
- H2O + O-Phospho-L-homoserine => Phosphate + L-Threonine in the cytosol. Threonine synthase (EC 4.2.3.1), encoded by WP_050526642.1.

Subsystem: Threonine and Lysine Metabolism